Organism: Utricularia gibba
Source: MapMan bin assignment (PLAZA 5.0)

Genes assigned to this bin (1):
- unitig_747.g21614

MapMan bin: Coenzyme metabolism > prenylquinone biosynthesis > ubiquinone biosynthesis > hexaprenyldihydroxybenzoate O-methyltransferase (COQ3)
Identifier: 7.8.3.2
Parent bin: Coenzyme metabolism > prenylquinone biosynthesis > ubiquinone biosynthesis
